One subsystem of Path2Models BMID000000141467, a genome-scale metabolic model of Takifugu rubripes: 1 reaction and 1 gene.
The model assigns no subsystems; reactions are grouped by the KEGG pathway of their KEGG reaction, so a group may be only a fragment of its pathway. Arrows are two-way because the pipeline did not curate directions.

1. aryl-ester hydrolase, EC 3.1.1.2
   H2O + 4-hydroxyphenyl acetate <=> H(+) + acetate + hydroquinone  (intracellular)
   Genes: LOC101062836
   KEGG R06893

Subsystem: Bisphenol degradation